EMBL GEMs Desulfonatronovibrio magnus AHT22: Inorganic Ion Transport and Metabolism
Organism: Desulfonatronovibrio magnus AHT22
30 reactions and 14 genes.
The model file names no subsystems; reactions are grouped by the subsystem or pathway that their identifiers have in BiGG, VMH, KEGG or MetaCyc, so a group may be only a fragment of its pathway.

1. Calcium / sodium antiporter (1:1) (CAt6pp)
   Calcium [cytosol] + Sodium [periplasm] <-> Sodium [cytosol] + Calcium [periplasm]
   Genes: WP_045215753.1

2. Chloride transport out via proton antiport (2:1) (periplasm) (CLt3_2pp)
   H+ [cytosol] + 2 Chloride [periplasm] -> 2 Chloride [cytosol] + H+ [periplasm]

3. Copper transport in via permease (no H+) (CU2tpp)
   Cu2+ [periplasm] -> Cu2+ [cytosol]
   Genes: WP_045215140.1

4. Fe-enterobactin transport via ABC system (periplasm) (FEENTERabcpp), EC 3.6.3.34
   ATP [cytosol] + H2O [cytosol] + Fe-enterobactin [periplasm] -> ADP [cytosol] + Fe-enterobactin [cytosol] + H+ [cytosol] + Phosphate [cytosol]

5. Fe-enterobactin reduction (Fe(III)-unloading) (FEENTERR1)
   FADH2 + 2 Fe-enterobactin -> 2 Enterochelin + FAD + 2 Fe2+ + 2 H+  (cytosol)

6. Iron (Fe+2) transport out via proton antiport (periplasm) (FE2t3pp)
   Fe2+ [cytosol] + H+ [periplasm] -> H+ [cytosol] + Fe2+ [periplasm]
   Genes: WP_045210928.1

7. Iron (II) transport via ABC system (periplasm) (FE2abcpp)
   ATP [cytosol] + H2O [cytosol] + Fe2+ [periplasm] -> ADP [cytosol] + Fe2+ [cytosol] + H+ [cytosol] + Phosphate [cytosol]
   Genes: WP_045213506.1

8. Iron (+2) transport in via permease (no H+) (FE2tpp)
   Fe2+ [periplasm] -> Fe2+ [cytosol]
   Genes: WP_045215140.1

9. Enterochelin transport (secretion periplasm) (FEENTERtex)
   Enterochelin [periplasm] + H+ [periplasm] -> H+ [cytosol] + Enterochelin [extracellular space]

10. Magnesium (Mg+2) ABC transporter (ubtake, periplasm) (MG2uabcpp), EC 3.6.3.2
   ATP [cytosol] + H2O [cytosol] + Magnesium [periplasm] -> ADP [cytosol] + H+ [cytosol] + Magnesium [cytosol] + Phosphate [cytosol]
   Genes: WP_052507557.1

11. Sodium transport out via proton antiport (cytoplasm to periplasm) (NAt3pp)
   Sodium [cytosol] + H+ [periplasm] -> H+ [cytosol] + Sodium [periplasm]
   Genes: WP_045210635.1

12. Ammonia reversible transport (periplasm) (NH4tpp)
   Ammonium [periplasm] <-> Ammonium [cytosol]
   Genes: none (spontaneous)

13. Nickle (Ni+2) transport out via proton antiport (periplasm) (NI2t3pp)
   Nickel [cytosol] + H+ [periplasm] -> H+ [cytosol] + Nickel [periplasm]
   Genes: WP_045210928.1

14. Nitrate transport in via nitrite antiport (periplasm) (NO3t7pp)
   Nitrite [cytosol] + Nitrate [periplasm] -> Nitrate [cytosol] + Nitrite [periplasm]

15. Phosphate transport via ABC system (uptake, periplasm) (PIuabcpp), EC 3.6.3.27
   ATP [cytosol] + H2O [cytosol] + Phosphate [periplasm] -> ADP [cytosol] + H+ [cytosol] + 2 Phosphate [cytosol]
   Genes: WP_045212672.1 and WP_045212673.1 and WP_045212675.1 and WP_045212677.1

16. Salmochelin S4 Fe III transport via ABC system periplasm (SALCHS4FEabcpp)
   ATP [cytosol] + H2O [cytosol] + Salmochelin-S4-Fe-III [periplasm] -> ADP [cytosol] + H+ [cytosol] + Phosphate [cytosol] + Salmochelin-S4-Fe-III [cytosol]

17. Salmochelin S4 Fe III reduction Fe III unloading (SALCHS4FER1)
   FADH2 + 2 Salmochelin-S4-Fe-III -> FAD + 2 Fe2+ + 2 H+ + 2 Salmochelin-S4  (cytosol)

18. Salmochelin S4 transport secretion periplasm (SALCHS4tex)
   H+ [periplasm] + Salmochelin-S4 [periplasm] -> H+ [cytosol] + Salmochelin-S4 [extracellular space]

19. Sulfate transport in via proton symport (periplasm to cytoplasm) (SO4t2pp)
   H+ [periplasm] + Sulfate [periplasm] -> H+ [cytosol] + Sulfate [cytosol]

20. Cadmium (Cd+2) transport out via proton antiport (periplasm) (CD2t3pp)
   Cadmium [cytosol] + H+ [periplasm] -> H+ [cytosol] + Cadmium [periplasm]
   Genes: WP_045210928.1

21. Cadmium (+2) transport in via permease (no H+) (CD2tpp)
   Cadmium [periplasm] -> Cadmium [cytosol]
   Genes: WP_045215140.1

22. Cobalt (Co+2) transport out via proton antiport (periplasm) (COBALT2t3pp)
   Co2+ [cytosol] + H+ [periplasm] -> H+ [cytosol] + Co2+ [periplasm]
   Genes: WP_045210928.1

23. Cobalt transport in via permease (no H+) (COBALT2tpp)
   Co2+ [periplasm] -> Co2+ [cytosol]
   Genes: WP_045215140.1

24. Potassium transport in via proton symport (periplasm) (Kt2pp)
   H+ [periplasm] + Potassium [periplasm] -> H+ [cytosol] + Potassium [cytosol]
   Genes: WP_045216045.1

25. Potassium transport out via proton antiport (periplasm) (Kt3pp)
   Potassium [cytosol] + H+ [periplasm] -> H+ [cytosol] + Potassium [periplasm]
   Genes: WP_045210635.1

26. Manganese (Mn+2) transport out via proton antiport (periplasm) (MN2t3pp)
   Mn2+ [cytosol] + H+ [periplasm] -> H+ [cytosol] + Mn2+ [periplasm]
   Genes: WP_045210928.1

27. Manganese transport in via permease (no H+) (MN2tpp)
   Mn2+ [periplasm] -> Mn2+ [cytosol]
   Genes: WP_045215140.1

28. Zinc (Zn+2) transport out via proton antiport (periplasm) (ZN2t3pp)
   Zinc [cytosol] + H+ [periplasm] -> H+ [cytosol] + Zinc [periplasm]
   Genes: WP_045210928.1

29. Zinc transport in via permease (no H+) (ZN2tpp)
   Zinc [periplasm] -> Zinc [cytosol]
   Genes: WP_045215140.1

30. Zinc (Zn+2) transport via ABC system (periplasm) (ZNabcpp), EC 3.6.3.5
   ATP [cytosol] + H2O [cytosol] + Zinc [periplasm] -> ADP [cytosol] + H+ [cytosol] + Phosphate [cytosol] + Zinc [cytosol]
   Genes: WP_045211437.1 and WP_045211439.1 and WP_052507060.1

Genes: WP_045215753.1, WP_045210928.1, WP_045215140.1, WP_045213506.1, WP_045216045.1, WP_045210635.1, WP_052507557.1, WP_045212672.1, WP_045212673.1, WP_045212675.1, WP_045212677.1, WP_045211437.1, WP_045211439.1, WP_052507060.1